Protein biosynthesis > translation elongation > eEF5 poly-P/G elongation factor activity > regulatory eEF5 hypusination > deoxyhypusine synthase
Sequoiadendron giganteum, MapMan bin assignment (PLAZA 5.0)

Identifier: 17.5.3.2.1
Parent bin: Protein biosynthesis > translation elongation > eEF5 poly-P/G elongation factor activity > regulatory eEF5 hypusination

Genes assigned to this bin (1):
- SEGI_08410
